Biotin biosynthesis in Tolypocladium capitatum

Class: Cofactor biosynthesis. Proteins placed by automatic annotation (unreviewed entries).

Other members. Genes: TCAP_06109 (A0A2K3Q8S7), TCAP_03448 (A0A2K3QGG1)
